MapMan bin: Vesicle trafficking > post-Golgi trafficking > vesicle tethering > GARP/EARP complexes > EARP-specific component Syndetin-like
Species: Setaria viridis
Database: MapMan bin assignment (PLAZA 5.0)
Identifier: 22.3.4.8.5
Parent bin: Vesicle trafficking > post-Golgi trafficking > vesicle tethering > GARP/EARP complexes

Genes assigned to this bin (1):
- LOC117837561 (uncharacterized LOC117837561)
